Threonine biosynthesis in Aureliella helgolandensis Q31a

Genome GCF_007752135.1 (Planctomycetota); 1 of 3 orthologous groups present.

- ThrC, Threonine synthase (COG0498; EC 4.2.3.1): Q31a_RS27745 (WP_145085495.1, 478 aa)
Not found in this genome: ThrB (COG0083), SrkA (COG2334)
